MapMan bin: Protein translocation > peroxisome > importomer translocation system > cargo-receptor docking complex
Species: Lotus japonicus
Database: MapMan bin assignment (MapMan store resource 543)
Identifier: 23.4.1.2
Parent bin: Protein translocation > peroxisome > importomer translocation system
Child terms with annotated genes: Protein translocation > peroxisome > importomer translocation system > cargo-receptor docking complex > component Pex13 (2); Protein translocation > peroxisome > importomer translocation system > cargo-receptor docking complex > component Pex14 (2)

Protein translocation > peroxisome > importomer translocation system > cargo-receptor docking complex > component Pex13 (2):
lotjagi3g1v0030000, lotjagi3g1v0501100_lc

Protein translocation > peroxisome > importomer translocation system > cargo-receptor docking complex > component Pex14 (2):
lotjagi1g1v0180600, lotjagi4g1v0234700
